Nutrient uptake > nitrogen assimilation > nitrate assimilation
Olea europaea, MapMan bin assignment (PLAZA 5.0)

Identifier: 25.1.3
Parent bin: Nutrient uptake > nitrogen assimilation
Child terms with annotated genes: Nutrient uptake > nitrogen assimilation > nitrate assimilation > nitrate reductase (3); Nutrient uptake > nitrogen assimilation > nitrate assimilation > nitrite reductase (1)

Nutrient uptake > nitrogen assimilation > nitrate assimilation > nitrate reductase (3):
- Oeu032964.2
- Oeu043787.1
- Oeu050263.1

Nutrient uptake > nitrogen assimilation > nitrate assimilation > nitrite reductase (1):
Oeu009747.1
